Organism: Eudyptes sclateri. Proteins placed by automatic annotation (unreviewed entries).

Member: [heparan sulfate]-glucosamine N-sulfotransferase (EC 2.8.2.8). Genes: NDST1 (FQV14_0004415, A0A8J4JHK5)
  alpha-D-glucosaminyl-[heparan sulfate](n) + 3'-phosphoadenylyl sulfate = N-sulfo-alpha-D-glucosaminyl-[heparan sulfate](n) + adenosine 3',5'-bisphosphate + 2 H(+) [RHEA:21980]
Member: protein xylosyltransferase (EC 2.4.2.26). Genes: XYLT1 (FQV14_0008689, A0A8J4JEK8), Xylt2 (FQV14_0006487, A0A8J4N6P2)
  L-seryl-[protein] + UDP-alpha-D-xylose = 3-O-(beta-D-xylosyl)-L-seryl-[protein] + UDP + H(+) [RHEA:50192]
Other members. Genes: NDST4 (FQV14_0001269, A0A8J4JLV0), NDST2 (FQV14_0008389, A0A8J4JSK8)

Pathway: heparan sulfate biosynthesis (glycan metabolism) in Eudyptes sclateri.
